DTMP biosynthesis via salvage pathway in Oceanomicrobium pacificus

Class: Pyrimidine metabolism. Proteins placed by automatic annotation (unreviewed entries).

Sub-pathway: dTMP from thymine
Step 1 of 2: thymidine phosphorylase (EC 2.4.2.4); pyrimidine-nucleoside phosphorylase (EC 2.4.2.2). Genes: deoA (GSH16_11730, A0A6B0TXA6)
  thymidine + phosphate = 2-deoxy-alpha-D-ribose 1-phosphate + thymine [RHEA:16037]
